MapMan bin: Chromatin organisation > post-translational histone modification > histone acetylation > NuA4 histone acetyltransferase complex > assembly platform > platform component EAF1
Species: Carpinus fangiana
Database: MapMan bin assignment (PLAZA 5.0)
Identifier: 12.3.1.1.2.1
Parent bin: Chromatin organisation > post-translational histone modification > histone acetylation > NuA4 histone acetyltransferase complex > assembly platform

Genes assigned to this bin (1):
- Cfa002577
